Organism: Sphingomonas chungangi. Proteins placed by automatic annotation (unreviewed entries).

Member: ribonucleoside-diphosphate reductase (EC 1.17.4.1). Genes: HZF05_03250 (A0A838L224), HZF05_03265 (A0A838L2F5)
  a 2'-deoxyribonucleoside 5'-diphosphate + [thioredoxin]-disulfide + H2O = a ribonucleoside 5'-diphosphate + [thioredoxin]-dithiol [RHEA:23252]

Pathway: DNA replication (genetic information processing) in Sphingomonas chungangi.
